Organism: Leersia perrieri
Source: PlantRegMap
Method: promoter scan with the factor's binding motif, no further support

Genes with the motif in their promoter (490):
LPERR08G19260, LPERR10G06920, LPERR04G06620, LPERR03G24840, LPERR01G27440, LPERR03G10030, LPERR05G21880, LPERR06G09670, LPERR01G31480, LPERR06G03870, LPERR08G04690, LPERR09G03640, LPERR05G05770, LPERR09G04600, LPERR01G35460, LPERR12G15220, LPERR01G10870, LPERR07G09710, LPERR08G05240, LPERR09G12260, LPERR07G06090, LPERR06G05730, LPERR03G32750, LPERR02G29200, LPERR04G00950,
LPERR04G14530, LPERR04G18680, LPERR01G00140, LPERR01G39860, LPERR05G10950, LPERR07G19660, LPERR04G07650, LPERR07G10240, LPERR05G02860, LPERR07G20660, LPERR07G24240, LPERR04G15380, LPERR09G12210, LPERR04G13860, EPlLPEG00000000765, LPERR07G18940, LPERR04G13990, LPERR05G21260, LPERR03G00430, LPERR07G14880, LPERR09G02450, LPERR11G17700, LPERR12G14400, LPERR01G36940, LPERR03G22890,
LPERR05G22280, LPERR03G23600, LPERR11G12210, LPERR06G08520, LPERR12G00880, LPERR10G08640, LPERR04G18240, LPERR05G12190, LPERR03G27750, LPERR03G11350, LPERR08G09490, LPERR05G09250, LPERR04G19650, LPERR10G14770, EPlLPEG00000001696, LPERR05G11520, LPERR01G36290, LPERR08G13140, LPERR10G12690, EPlLPEG00000001673, LPERR01G18790, LPERR08G11480, EPlLPEG00000001456, LPERR07G12800, LPERR12G15730,
LPERR01G08350, LPERR04G06810, LPERR01G32250, LPERR09G00140, LPERR08G13820, LPERR02G29520, LPERR12G05820, LPERR02G15930, LPERR12G04760, LPERR08G10420, LPERR03G13080, LPERR02G21290, LPERR08G20310, LPERR09G06760, LPERR05G20640, LPERR06G13070, LPERR03G25900, LPERR02G03930, LPERR12G07410, LPERR03G17030, LPERR01G38780, LPERR03G31530, LPERR07G11080, LPERR01G37040, LPERR03G23830,
LPERR02G31050, LPERR03G09330, LPERR05G01110, LPERR02G14300, LPERR06G22090, LPERR05G01100, LPERR11G15230, EPlLPEG00000000742, LPERR01G16590, LPERR05G23400, LPERR07G06530, LPERR04G04630, LPERR12G06010, LPERR01G31570, LPERR02G13650, LPERR07G13750, LPERR07G04770, LPERR04G01940, LPERR01G30620, LPERR05G03810, LPERR03G22270, LPERR06G20720, LPERR03G32190, LPERR10G13300, LPERR01G25790,
LPERR02G11600, LPERR02G17160, LPERR09G07240, LPERR02G09600, LPERR06G21000, LPERR03G14310, LPERR09G11050, LPERR01G05870, LPERR04G06820, LPERR07G17850, LPERR10G14760, LPERR08G03480, LPERR05G20440, LPERR05G06640, LPERR11G18150, LPERR02G05020, LPERR03G32870, LPERR04G02990, LPERR10G09410, LPERR03G11720, LPERR09G15020, LPERR03G18020, LSM4, LPERR07G18840, LPERR04G13390,
LPERR07G07290, LPERR07G22750, LPERR08G10720, LPERR09G09430, LPERR02G03960, LPERR02G05230, LPERR11G18680, LPERR07G11480, LPERR12G13000, LPERR04G22400, LPERR06G12010, LPERR08G08500, LPERR02G15640, LPERR08G20190, LPERR02G10950, LPERR03G11060, LPERR09G01360, LPERR10G13280, LPERR05G23040, LPERR08G09510, LPERR07G15590, LPERR01G37350, LPERR02G26950, LPERR07G23690, LPERR07G01040,
LPERR07G14060, LPERR02G13420, LPERR08G12160, LPERR06G20990, LPERR01G19800, LPERR01G37610, LPERR06G05760, LPERR01G01010, LPERR02G13390, LPERR09G12160, LPERR08G09730, LPERR08G07720, LPERR07G12110, LPERR09G11440, LPERR02G24320, LPERR05G21490, LPERR06G21520, LPERR02G09480, LPERR01G16930, LPERR06G22000, LPERR09G12800, LPERR10G13350, LPERR12G06460, LPERR09G02350, LPERR05G07030,
LPERR01G08590, LPERR05G01930, LPERR09G12650, LPERR09G05690, LPERR03G25890, LPERR02G29120, LPERR05G03180, LPERR04G08560, LPERR01G13800, EPlLPEG00000001852, LPERR04G13490, LPERR12G12390, LPERR01G35210, LPERR03G18470, LPERR07G24190, LPERR05G03890, LPERR04G25700, LPERR12G08480, LPERR02G24840, EPlLPEG00000000777, LPERR06G10860, LPERR06G12500, LPERR09G07890, LPERR02G16560, LPERR08G05250,
LPERR07G07210, LPERR01G08680, LPERR01G04930, LPERR03G31550, LPERR10G13920, LPERR04G10990, LPERR03G08400, LPERR04G00840, LPERR03G21520, LPERR01G27910, LPERR07G10760, LPERR04G15650, LPERR04G24460, LPERR04G08070, LPERR03G11860, LPERR05G23390, LPERR12G03230, LPERR03G12260, LPERR02G05790, LPERR02G31060, LPERR05G16570, LPERR04G16300, LPERR06G09630, LPERR01G34290, LPERR01G04860,
LPERR09G02190, LPERR03G35670, LPERR08G18000, LPERR04G24450, LPERR04G08910, LPERR02G00020, LPERR03G12430, LPERR03G20360, LPERR04G22550, LPERR12G13540, LPERR01G00320, LPERR11G00920, LPERR02G05800, LPERR03G29550, LPERR03G19960, MCM7, LPERR10G08140, LPERR07G05420, LPERR04G13410, LPERR11G17680, LPERR03G00940, LPERR06G03310, LPERR09G07350, LPERR02G24680, LPERR01G13370,
LPERR08G03450, LPERR07G14580, MED10, LPERR07G23620, LPERR01G07520, LPERR03G30380, LPERR08G01880, LPERR04G13670, LPERR07G12280, LPERR03G23010, LPERR01G16960, LPERR11G20240, LPERR07G23600, LPERR01G34130, LPERR11G14770, LPERR11G00800, LPERR08G04110, LPERR04G16800, LPERR03G30880, LPERR03G14170, LPERR06G15380, LPERR09G16110, LPERR02G01790, LPERR06G11980, LPERR12G02570,
LPERR07G23200, LPERR07G03360, LPERR12G03550, LPERR03G32760, EPlLPEG00000001055, LPERR03G10630, LPERR01G05330, LPERR06G00220, LPERR10G07360, LPERR04G24960, LPERR07G04420, LPERR07G07510, LPERR04G06260, LPERR06G19190, LPERR03G33960, LPERR08G07700, LPERR12G03410, LPERR08G16090, LPERR04G07780, LPERR12G17010, LPERR10G09940, LPERR04G11770, LPERR07G16400, LPERR04G04460, LPERR11G15970,
LPERR06G01080, LPERR03G12920, LPERR07G11220, LPERR05G12390, LPERR03G00380, EPlLPEG00000001812, LPERR04G15160, LPERR05G06380, LPERR10G07100, LPERR04G20450, LPERR01G20010, LPERR03G03310, LPERR01G13090, LPERR01G02920, LPERR06G05450, LPERR05G23190, LPERR02G00970, LPERR02G28230, LPERR05G15700, LPERR06G15060, LPERR11G05280, LPERR10G14700, LPERR04G19040, LPERR03G02730, LPERR01G30390,
LPERR04G21180, LPERR03G07110, LPERR04G07280, LPERR05G10170, LPERR08G11620, LPERR08G18610, LPERR02G23980, LPERR04G17280, LPERR04G18330, LPERR03G00810, LPERR11G10680, LPERR08G19120, LPERR07G02800, LPERR09G02750, LPERR06G20010, LPERR10G09080, LPERR01G03840, LPERR06G15410, EPlLPEG00000001776, LPERR02G29860, LPERR11G15200, LPERR11G13390, LPERR06G05640, LPERR06G18870, LPERR03G26670,
LPERR08G18620, LPERR02G28120, LPERR04G05110, LPERR07G04410, LPERR05G17520, LPERR11G08140, LPERR01G09990, LPERR10G09820, LPERR08G03140, LPERR09G02310, LPERR03G21960, LPERR04G15350, LPERR08G17310, LPERR03G10500, LPERR11G09490, LPERR06G21680, LPERR09G16030, LPERR01G23360, LPERR09G15850, LPERR01G28590, LPERR04G00180, LPERR09G05280, LPERR06G09200, LPERR05G02590, LPERR05G17710,
LPERR07G06340, LPERR09G16250, LPERR11G09270, LPERR03G15180, LPERR08G18360, LPERR06G22010, LPERR07G13890, LPERR01G28910, LPERR08G15020, LPERR12G16500, LPERR10G14920, LPERR01G22560, LPERR09G03090, LPERR01G09220, LPERR09G10500, LPERR05G13280, LPERR06G05980, LPERR10G05780, LPERR06G04960, LPERR02G25240, LPERR12G04590, LPERR03G29540, LPERR09G06570, LPERR12G00970, LPERR05G11840,
LPERR08G18370, LPERR08G01890, LPERR06G20300, LPERR05G17720, LPERR06G09150, EPlLPEG00000001379, LPERR11G13080, LPERR12G13350, LPERR02G28110, LPERR09G02730, LPERR01G10290, LPERR03G12250, LPERR06G13250, LPERR11G13010, LPERR05G09750, LPERR02G31950, LPERR08G16650, LPERR03G12510, LPERR03G19510, LPERR09G07800, LPERR04G05670, LPERR01G25810, LPERR04G08490, LPERR10G01580, LPERR09G01350,
LPERR08G09450, LPERR09G03630, EPlLPEG00000001020, LPERR09G13230, LPERR02G12220, LPERR02G02030, LPERR11G04320, LPERR09G05590, LPERR03G04550, LPERR01G26970, LPERR10G10330, LPERR11G18730, LPERR01G05640, LPERR08G06420, LPERR02G23060, LPERR11G03170, LPERR04G05140, LPERR11G11780, EPlLPEG00000001462, LPERR05G00800, LPERR02G16490, LPERR12G05270, LPERR05G10130, LPERR03G05730, LPERR12G14330,
LPERR04G10880, LPERR08G12150, LPERR03G29260, LPERR08G00750, LPERR09G13820, EPlLPEG00000001833, LPERR12G14720, LPERR06G00070, LPERR05G06310, LPERR03G20950, LPERR02G15840, LPERR08G01450, LPERR07G11240, LPERR11G11120, LPERR07G10440

Regulon: LPERR07G04400 targets
